A KEGG organism pathway
Organism: Tenacibaculum platacis (Prokaryotes > Bacteria > Bacteroidota > Tenacibaculum)
Projected from a reference pathway through KEGG orthologs, so not all of it need apply to this organism.
Only part of this genome's gene assignments is listed here.

[Reaction sequence 1 (genes listed for only part of it)]
1. Tetrahydrofolate <=> 5,10-Methylenetetrahydrofolate. 5,10-Methylenetetrahydrofolate + Glycine + H2O <=> Tetrahydrofolate + L-Serine (R00945, EC 2.1.2.1). Catalysed by glycine hydroxymethyltransferase: glyA (T19A05C_0787).
2. 5,10-Methylenetetrahydrofolate <=> 5,10-Methenyltetrahydrofolate. 5,10-Methylenetetrahydrofolate + NADP+ <=> 5,10-Methenyltetrahydrofolate + NADPH (R01220, EC 1.5.1.5). Catalysed by methylenetetrahydrofolate dehydrogenase (NADP+) / methenyltetrahydrofolate cyclohydrolase: folD (T19A05C_0847).
3. 5,10-Methenyltetrahydrofolate <=> 10-Formyltetrahydrofolate. 5,10-Methenyltetrahydrofolate + H2O <=> 10-Formyltetrahydrofolate + H+ (R01655, EC 3.5.4.9). Catalysed by methylenetetrahydrofolate dehydrogenase (NADP+) / methenyltetrahydrofolate cyclohydrolase: folD.
4. 10-Formyltetrahydrofolate <=> Tetrahydrofolate. Reaction R00943.

[Reaction sequence 2 (genes listed for only part of it)]
1. L-Methionine => S-Adenosyl-L-methionine. Orthophosphate + Diphosphate + S-Adenosyl-L-methionine <=> ATP + L-Methionine + H2O (R00177, EC 2.5.1.6). Catalysed by S-adenosylmethionine synthetase: metK (T19A05C_2930).
2. S-Adenosyl-L-methionine => S-Adenosyl-L-homocysteine. Reaction R04858.
3. S-Adenosyl-L-homocysteine => L-Homocysteine. S-Adenosyl-L-homocysteine + H2O <=> Adenosine + L-Homocysteine (R00192, EC 3.13.2.1). Catalysed by adenosylhomocysteinase: ahcY (T19A05C_1713).
4. L-Serine + L-Homocysteine => L-Cystathionine. Reaction R01290.

[Further reactions]
  L-Cystathionine => L-Cysteine. L-Cystathionine + H2O <=> L-Cysteine + Ammonia + 2-Oxobutanoate (R01001, EC 4.4.1.1). Catalysed by cystathionine gamma-lyase: metC (T19A05C_2719).
  Tetrahydrofolate <=> 5,10-Methylenetetrahydrofolate. [Protein]-S8-aminomethyldihydrolipoyllysine + Tetrahydrofolate <=> Dihydrolipoylprotein + 5,10-Methylenetetrahydrofolate + Ammonia (R04125, EC 2.1.2.10). Catalysed by glycine cleavage system T protein (aminomethyltransferase): gcvT (T19A05C_0778).
  Dihydrofolate <=> Tetrahydrofolate. Tetrahydrofolate + NAD+ <=> Dihydrofolate + NADH + H+ (R00936, EC 1.5.1.3). Catalysed by dihydrofolate reductase: dfrA (T19A05C_1702).
  Dihydrofolate <=> Tetrahydrofolate. Tetrahydrofolate + NADP+ <=> Dihydrofolate + NADPH + H+ (R00939, EC 1.5.1.3). Catalysed by dihydrofolate reductase: dfrA.
  5,10-Methenyltetrahydrofolate => Folinic acid. Folinic acid <=> 5,10-Methenyltetrahydrofolate + H2O (R02300, EC 2.1.2.10). Catalysed by glycine cleavage system T protein (aminomethyltransferase): gcvT.
  5,10-Methenyltetrahydrofolate => Tetrahydrofolate. 5'-Phosphoribosylglycinamide + 5,10-Methenyltetrahydrofolate + H2O <=> 5'-Phosphoribosyl-N-formylglycinamide + Tetrahydrofolate (R04326, EC 2.1.2.2). Catalysed by phosphoribosylglycinamide formyltransferase 1: purN (T19A05C_2692).
  10-Formyltetrahydrofolate => Tetrahydrofolate. 10-Formyltetrahydrofolate + H2O <=> Formate + Tetrahydrofolate (R00944, EC 3.5.1.10). Catalysed by formyltetrahydrofolate deformylase: purU (T19A05C_3419).
  10-Formyltetrahydrofolate <=> Tetrahydrofolate. 10-Formyltetrahydrofolate + 5'-Phosphoribosylglycinamide <=> Tetrahydrofolate + 5'-Phosphoribosyl-N-formylglycinamide (R04325, EC 2.1.2.2). Catalysed by phosphoribosylglycinamide formyltransferase 1: purN.
  10-Formyltetrahydrofolate <=> Tetrahydrofolate. 10-Formyltetrahydrofolate + 1-(5'-Phosphoribosyl)-5-amino-4-imidazolecarboxamide <=> Tetrahydrofolate + 1-(5'-Phosphoribosyl)-5-formamido-4-imidazolecarboxamide (R04560, EC 2.1.2.3). Catalysed by phosphoribosylaminoimidazolecarboxamide formyltransferase / IMP cyclohydrolase: purH (T19A05C_1555).
  Folate => Tetrahydrofolate. Tetrahydrofolate + 2 NAD+ <=> Folate + 2 NADH + 2 H+ (R00937, EC 1.5.1.3). Catalysed by dihydrofolate reductase: dfrA.
  Folate => Tetrahydrofolate. Tetrahydrofolate + 2 NADP+ <=> Folate + 2 NADPH + 2 H+ (R00940, EC 1.5.1.3). Catalysed by dihydrofolate reductase: dfrA.
  Folate <=> Dihydrofolate. Dihydrofolate + NAD+ <=> Folate + NADH + H+ (R02235, EC 1.5.1.3). Catalysed by dihydrofolate reductase: dfrA.
  Folate <=> Dihydrofolate. Dihydrofolate + NADP+ <=> Folate + NADPH + H+ (R02236, EC 1.5.1.3). Catalysed by dihydrofolate reductase: dfrA.

[Other genes on the map]
  lpdA (T19A05C_0227): dihydrolipoyl dehydrogenase [K00382; EC 1.8.1.4]
  odhL (T19A05C_3090): dihydrolipoyl dehydrogenase [K00382; EC 1.8.1.4]
  gcvH (T19A05C_2601): glycine cleavage system H protein [K02437]

This pathway is One carbon pool by folate - Tenacibaculum platacis.
KEGG pathway tplt00670
Class: Metabolism > Metabolism of cofactors and vitamins
